Aromatic amino acid biosynthesis in Rubripirellula lacrimiformis K22.7

Genome GCF_007741535.1 (Planctomycetota); 19 of 23 orthologous groups present.

- AroGA, 3-deoxy-D-arabino-heptulosonate 7-phosphate (DAHP) synthase (COG2876; EC 2.5.1.54): K227x_RS29355 (WP_145176561.1, 361 aa)
- AroG1, 3-deoxy-D-arabino-heptulosonate 7-phosphate (DAHP) synthase (COG0722; EC 2.5.1.54): K227x_RS18035 (WP_145171658.1, 359 aa)
- AroG2, 3-deoxy-D-arabino-heptulosonate 7-phosphate (DAHP) synthase (COG3200; EC 2.5.1.54): K227x_RS02815 (WP_145167981.1, 446 aa)
- AroB, 3-dehydroquinate synthetase (COG0337; EC 4.2.3.4): K227x_RS09995 (WP_145169364.1, 379 aa), K227x_RS11180 (WP_145169568.1, 377 aa)
- AroD, 3-dehydroquinate dehydratase (COG0710; EC 4.2.1.10): K227x_RS27880 (WP_145175805.1, 496 aa)
- AroE, Shikimate 5-dehydrogenase (COG0169; EC 1.1.1.25): K227x_RS09250 (WP_145169250.1, 251 aa), K227x_RS27880 (WP_145175805.1, 496 aa)
- AroK, Shikimate kinase (COG0703; EC 2.7.1.71): K227x_RS22710 (WP_145173230.1, 175 aa)
- AroA, 5-enolpyruvylshikimate-3-phosphate synthase (COG0128; EC 2.5.1.19): K227x_RS11975 (WP_145169708.1, 460 aa)
- AroC, Chorismate synthase (COG0082; EC 4.2.3.5): K227x_RS08285 (WP_145169081.1, 412 aa)
- AroH, Chorismate mutase AroH (COG4401; EC 5.4.99.5): K227x_RS13535 (WP_145170191.1, 141 aa)
- PheA2, Prephenate dehydratase (COG0077; EC 4.2.1.51): K227x_RS11950 (WP_145169701.1, 382 aa)
- TyrA, Prephenate dehydrogenase (COG0287; EC 1.3.1.12): K227x_RS28850 (WP_145176294.1, 292 aa)
- TrpE, Anthranilate/para-aminobenzoate synthases component I (COG0147): K227x_RS08115 (WP_145169048.1, 509 aa), K227x_RS23160 (WP_218933476.1, 486 aa)
- PabA, Anthranilate/para-aminobenzoate synthase component II (glutamine amidotransferase) (COG0512): K227x_RS05975 (WP_145168685.1, 200 aa), K227x_RS09495 (WP_145169289.1, 192 aa)
- TrpD, Anthranilate phosphoribosyltransferase glycosyltransferase domain (COG0547; EC 2.4.2.18): K227x_RS27475 (WP_145175600.1, 339 aa)
- TrpF, Phosphoribosylanthranilate isomerase (COG0135; EC 5.3.1.24): K227x_RS18410 (WP_218933354.1, 215 aa)
- TrpC, Indole-3-glycerol phosphate synthase (COG0134; EC 4.1.1.48): K227x_RS29475 (WP_145178624.1, 260 aa)
- TrpA, Tryptophan synthase alpha chain (COG0159; EC 4.2.1.20): K227x_RS05440 (WP_145168589.1, 266 aa)
- TrpB, Tryptophan synthase beta chain (COG0133; EC 4.2.1.20): K227x_RS04850 (WP_218934031.1, 406 aa)
Not found in this genome: AroQ (COG0757), AroK2 (COG1685), PheA (COG1605), TrpB2 (COG1350)
